Malonyl-CoA biosynthesis in Branchiostoma lanceolatum

Class: Lipid metabolism. Proteins placed by automatic annotation (unreviewed entries).

Sub-pathway: malonyl-CoA from acetyl-CoA
Step 1 of 1: biotin carboxylase (EC 6.3.4.14); acetyl-CoA carboxylase (EC 6.4.1.2). Genes: ACACA (BLAG_LOCUS11697, A0A8K0EHJ2)
  N(6)-biotinyl-L-lysyl-[protein] + hydrogencarbonate + ATP = N(6)-carboxybiotinyl-L-lysyl-[protein] + ADP + phosphate + H(+) [RHEA:13501]
  hydrogencarbonate + acetyl-CoA + ATP = malonyl-CoA + ADP + phosphate + H(+) [RHEA:11308]
